Organism: Aeromonas molluscorum 848. Proteins placed by automatic annotation (unreviewed entries).

Sub-pathway: UDP-alpha-D-glucuronate from UDP-alpha-D-glucose
Step 1 of 1: UDP-glucose 6-dehydrogenase (EC 1.1.1.22). Genes: G113_10784 (R1F5H7)
  UDP-alpha-D-glucose + 2 NAD(+) + H2O = UDP-alpha-D-glucuronate + 2 NADH + 3 H(+) [RHEA:23596]

Pathway: UDP-alpha-D-glucuronate biosynthesis (nucleotide-sugar biosynthesis) in Aeromonas molluscorum 848.
